Organism: Chloroherpeton thalassium ATCC 35110, genome GCF_000020525.1 (Chlorobiota); 10 of 12 orthologous groups of one pathway present.

- ArgA, N-acetylglutamate synthase (COG1246; EC 2.3.1.1): CTHA_RS12865 (WP_012501002.1, 258 aa)
  L-glutamate + acetyl-CoA = N-acetyl-L-glutamate + CoA + H(+)
- ArgJ, Glutamate N-acetyltransferase (ornithine transacetylase) (COG1364; EC 2.3.1.1;EC 2.3.1.35): CTHA_RS11860 (WP_245527650.1, 431 aa)
  L-glutamate + acetyl-CoA = N-acetyl-L-glutamate + CoA + H(+); N(2)-acetyl-L-ornithine + L-glutamate = N-acetyl-L-glutamate + L-ornithine
- ArgB, N-acetylglutamate kinase (COG0548; EC 2.7.2.8): CTHA_RS11865 (WP_012500813.1, 307 aa)
  N-acetyl-L-glutamate + ATP = N-acetyl-L-glutamyl 5-phosphate + ADP
- ArgC, N-acetyl-gamma-glutamylphosphate reductase (COG0002; EC 1.2.1.38): CTHA_RS11855 (WP_041469262.1, 340 aa)
  N-acetyl-L-glutamate 5-semialdehyde + phosphate + NADP(+) = N-acetyl-L-glutamyl 5-phosphate + NADPH + H(+)
- ArgD, Acetylornithine aminotransferase (COG4992; EC 2.6.1.11;EC 2.6.1.17): CTHA_RS07845 (WP_012500047.1, 404 aa)
  N(2)-acetyl-L-ornithine + 2-oxoglutarate = N-acetyl-L-glutamate 5-semialdehyde + L-glutamate; N-succinyl-(2S,6S)-2,6-diaminopimelate + 2-oxoglutarate = (S)-2-succinylamino-6-oxoheptanedioate + L-glutamate
- CarA, Carbamoylphosphate synthase small subunit (COG0505; EC 6.3.5.5): CTHA_RS05970 (WP_041468331.1, 371 aa)
  hydrogencarbonate + L-glutamine + 2 ATP + H2O = carbamoyl phosphate + L-glutamate + 2 ADP + phosphate + 2 H(+)
- CarB, Carbamoylphosphate synthase large subunit (COG0458; EC 6.3.5.5): CTHA_RS07330 (WP_245527677.1, 616 aa), CTHA_RS07810 (WP_049756586.1, 491 aa), CTHA_RS11160 (WP_012500669.1, 677 aa)
  hydrogencarbonate + L-glutamine + 2 ATP + H2O = carbamoyl phosphate + L-glutamate + 2 ADP + phosphate + 2 H(+)
- ArgF, Ornithine carbamoyltransferase (COG0078; EC 2.1.3.3): CTHA_RS11870 (WP_012500814.1, 351 aa)
  carbamoyl phosphate + L-ornithine = L-citrulline + phosphate + H(+)
- ArgG, Argininosuccinate synthase (COG0137; EC 6.3.4.5): CTHA_RS11880 (WP_083766296.1, 421 aa)
  L-citrulline + L-aspartate + ATP = 2-(N(omega)-L-arginino)succinate + AMP + diphosphate + H(+)
- ArgH, Argininosuccinate lyase (COG0165; EC 4.3.2.1): CTHA_RS12765 (WP_041469338.1, 466 aa)
  2-(N(omega)-L-arginino)succinate = fumarate + L-arginine
Not found in this genome: ArgD (COG0160), ArgE (COG0624)

Pathway or system: Arginine biosynthesis.
